XMP biosynthesis via de novo pathway in Virgibacillus pantothenticus

Class: Purine metabolism. Proteins placed by automatic annotation (unreviewed entries).

Sub-pathway: XMP from IMP
Step 1 of 1: IMP dehydrogenase (EC 1.1.1.205). Genes: guaB (AFK71_05585, A0A0L0QRK1)
  IMP + NAD(+) + H2O = XMP + NADH + H(+) [RHEA:11708]
